# Glycerophospholipid metabolism - Pseudoxanthomonas suwonensis 11-1
KEGG pathway psu00564
Organism: Pseudoxanthomonas suwonensis 11-1 (Prokaryotes > Bacteria > other Gammaproteobacteria > Pseudoxanthomonas)
Derived from the reference map by orthology, which does not show that the pathway is active here.
Class: Metabolism > Lipid metabolism

Phosphatidylethanolamine (PE) biosynthesis, PA => PS => PE (module M00093, complete in this genome)
Step 1: Phosphatidate => CDP-diacylglycerol. CTP + Phosphatidate <=> Diphosphate + CDP-diacylglycerol (R01799, EC 2.7.7.41). Catalysed by phosphatidate cytidylyltransferase: Psesu_0500, Psesu_0902.
Step 2: CDP-diacylglycerol => Phosphatidylserine. CDP-diacylglycerol + L-Serine <=> CMP + Phosphatidylserine (R01800, EC 2.7.8.8). Catalysed by CDP-diacylglycerol---serine O-phosphatidyltransferase: Psesu_1254, Psesu_2432.
Step 3: Phosphatidylserine => Phosphatidylethanolamine. Phosphatidylserine <=> Phosphatidylethanolamine + CO2 (R02055, EC 4.1.1.65). Catalysed by phosphatidylserine decarboxylase: Psesu_1952.

Further reactions
- Choline phosphate => CDP-choline. CTP + Choline phosphate <=> Diphosphate + CDP-choline (R01890, EC 2.7.7.15). Catalysed by choline-phosphate cytidylyltransferase: Psesu_0662.
- 1,2-Diacyl-sn-glycerol => Phosphatidate. ATP + 1,2-Diacyl-sn-glycerol <=> ADP + Phosphatidate (R02240, EC 2.7.1.107). Catalysed by diacylglycerol kinase (ATP): Psesu_0545.
- Phosphatidylcholine => 1-Acyl-sn-glycero-3-phosphocholine. Phosphatidylcholine + H2O <=> 1-Acyl-sn-glycero-3-phosphocholine + Fatty acid (R01315, EC 3.1.1.4). Catalysed by phospholipase A1/A2: Psesu_1754.
- Phosphatidylcholine => 2-Acyl-sn-glycero-3-phosphocholine. Phosphatidylcholine + H2O <=> 2-Acyl-sn-glycero-3-phosphocholine + Fatty acid (R01316, EC 3.1.1.32). Catalysed by phospholipase A1/A2: Psesu_1754.
- sn-Glycerol 3-phosphate <=> Glycerone phosphate. sn-Glycerol 3-phosphate + NAD+ <=> Glycerone phosphate + NADH + H+ (R00842, EC 1.1.1.94). Catalysed by glycerol-3-phosphate dehydrogenase (NAD(P)+): Psesu_0106.
- sn-Glycerol 3-phosphate <=> Glycerone phosphate. sn-Glycerol 3-phosphate + NADP+ <=> Glycerone phosphate + NADPH + H+ (R00844, EC 1.1.1.94). Catalysed by glycerol-3-phosphate dehydrogenase (NAD(P)+): Psesu_0106.
- sn-Glycerol 3-phosphate => 1-Acyl-sn-glycerol 3-phosphate. sn-Glycerol 3-phosphate + Acyl-CoA <=> 1-Acyl-sn-glycerol 3-phosphate + CoA (R00851, EC 2.3.1.15). Catalysed by glycerol-3-phosphate O-acyltransferase: Psesu_2936.
- Phosphatidylserine => 2-Acyl-sn-glycero-3-phosphoserine. Phosphatidylserine + H2O <=> 2-Acyl-sn-glycero-3-phosphoserine + Fatty acid (R04034, EC 3.1.1.32). Catalysed by phospholipase A1/A2: Psesu_1754.
- Phosphatidylethanolamine => 1-Acyl-sn-glycero-3-phosphoethanolamine. Phosphatidylethanolamine + H2O <=> 1-Acyl-sn-glycero-3-phosphoethanolamine + Fatty acid (R02053, EC 3.1.1.4). Catalysed by phospholipase A1/A2: Psesu_1754.
- Phosphatidylethanolamine => 2-Acyl-sn-glycero-3-phosphoethanolamine. Phosphatidylethanolamine + H2O <=> 2-Acyl-sn-glycero-3-phosphoethanolamine + Fatty acid (R02054, EC 3.1.1.32). Catalysed by phospholipase A1/A2: Psesu_1754.
- CDP-diacylglycerol => Phosphatidylglycerophosphate. CDP-diacylglycerol + sn-Glycerol 3-phosphate <=> CMP + Phosphatidylglycerophosphate (R01801, EC 2.7.8.5). Catalysed by CDP-diacylglycerol---glycerol-3-phosphate 3-phosphatidyltransferase: Psesu_1324.
- Phosphatidylglycerol => Cardiolipin. 2 Phosphatidylglycerol <=> Cardiolipin + Glycerol (R07390, EC 2.7.8.-). Catalysed by cardiolipin synthase A/B: Psesu_0014, Psesu_2699.
- Phosphatidylglycerol => Cardiolipin. Phosphatidylglycerol + Phosphatidylethanolamine <=> Cardiolipin + Ethanolamine (R11062, EC 2.7.8.-). Catalysed by cardiolipin synthase C: Psesu_1882.

Modules complete in this genome
- Phosphatidylethanolamine (PE) biosynthesis, PA => PS => PE (M00093)
